# One carbon pool by folate - Alcanivorax borkumensis
KEGG pathway abo00670
Organism: Alcanivorax borkumensis (Prokaryotes > Bacteria > other Gammaproteobacteria > Alcanivorax)
Genes are placed on KEGG's reference pathway by orthology. The organism may not use every step.
Class: Metabolism > Metabolism of cofactors and vitamins

## C1-unit interconversion, prokaryotes (module M00140, partly present)
Step 1: Tetrahydrofolate <=> 5,10-Methylenetetrahydrofolate. 5,10-Methylenetetrahydrofolate + Glycine + H2O <=> Tetrahydrofolate + L-Serine (R00945, EC 2.1.2.1). Catalysed by glycine hydroxymethyltransferase: glyA (ABO_2176).
Step 2: 5,10-Methylenetetrahydrofolate <=> 5,10-Methenyltetrahydrofolate. 5,10-Methylenetetrahydrofolate + NADP+ <=> 5,10-Methenyltetrahydrofolate + NADPH (R01220, EC 1.5.1.5). Catalysed by methylenetetrahydrofolate dehydrogenase (NADP+) / methenyltetrahydrofolate cyclohydrolase: hmd (ABO_1208).
Step 3: 5,10-Methenyltetrahydrofolate <=> 10-Formyltetrahydrofolate. 5,10-Methenyltetrahydrofolate + H2O <=> 10-Formyltetrahydrofolate + H+ (R01655, EC 3.5.4.9). Catalysed by methylenetetrahydrofolate dehydrogenase (NADP+) / methenyltetrahydrofolate cyclohydrolase: hmd.
Step 4: 10-Formyltetrahydrofolate <=> Tetrahydrofolate. Reaction R00943. No gene is listed for this step.

## Methionine degradation (module M00035, partly present)
Step 1: L-Methionine => S-Adenosyl-L-methionine. Orthophosphate + Diphosphate + S-Adenosyl-L-methionine <=> ATP + L-Methionine + H2O (R00177, EC 2.5.1.6). Catalysed by S-adenosylmethionine synthetase: metK (ABO_2617).
Step 2: S-Adenosyl-L-methionine => S-Adenosyl-L-homocysteine. S-Adenosyl-L-methionine + DNA cytosine <=> S-Adenosyl-L-homocysteine + 5-Methylcytosine in DNA (R04858, EC 2.1.1.37). Catalysed by DNA (cytosine-5)-methyltransferase 1: dsm (ABO_1659).
Step 3: S-Adenosyl-L-homocysteine => L-Homocysteine. S-Adenosyl-L-homocysteine + H2O <=> Adenosine + L-Homocysteine (R00192, EC 3.13.2.1). Catalysed by adenosylhomocysteinase: ahcy (ABO_2618).
Step 4: L-Serine + L-Homocysteine => L-Cystathionine. Reaction R01290. No gene is listed for this step.

## Further reactions
5-Methyltetrahydrofolate <=> Tetrahydrofolate. 5-Methyltetrahydrofolate + L-Homocysteine <=> Tetrahydrofolate + L-Methionine (R00946, EC 2.1.1.13). Catalysed by 5-methyltetrahydrofolate--homocysteine methyltransferase: ABO_1324.
Tetrahydrofolate <=> 5,10-Methylenetetrahydrofolate. [Protein]-S8-aminomethyldihydrolipoyllysine + Tetrahydrofolate <=> Dihydrolipoylprotein + 5,10-Methylenetetrahydrofolate + Ammonia (R04125, EC 2.1.2.10). Catalysed by glycine cleavage system T protein (aminomethyltransferase): gcvT (ABO_2594).
5,10-Methylenetetrahydrofolate <=> Dihydrofolate. dUMP + 5,10-Methylenetetrahydrofolate <=> Dihydrofolate + dTMP (R02101, EC 2.1.1.45). Catalysed by thymidylate synthase: thyA (ABO_2344).
Dihydrofolate <=> Tetrahydrofolate. Tetrahydrofolate + NAD+ <=> Dihydrofolate + NADH + H+ (R00936, EC 1.5.1.3). Catalysed by dihydrofolate reductase: folA (ABO_2343).
Dihydrofolate <=> Tetrahydrofolate. Tetrahydrofolate + NADP+ <=> Dihydrofolate + NADPH + H+ (R00939, EC 1.5.1.3). Catalysed by dihydrofolate reductase: folA.
5,10-Methylenetetrahydrofolate => 5-Methyltetrahydrofolate. 5-Methyltetrahydrofolate + NAD+ <=> 5,10-Methylenetetrahydrofolate + NADH + H+ (R07168, EC 1.5.1.54). Catalysed by methylenetetrahydrofolate reductase (NADH): metF (ABO_2619).
5,10-Methenyltetrahydrofolate => Folinic acid. Folinic acid <=> 5,10-Methenyltetrahydrofolate + H2O (R02300, EC 2.1.2.10). Catalysed by glycine cleavage system T protein (aminomethyltransferase): gcvT.
Folinic acid => 5,10-Methenyltetrahydrofolate. ATP + Folinic acid + H+ <=> ADP + Orthophosphate + 5,10-Methenyltetrahydrofolate (R02301, EC 6.3.3.2). Catalysed by 5-formyltetrahydrofolate cyclo-ligase: ABO_2604.
5,10-Methenyltetrahydrofolate => Tetrahydrofolate. 5'-Phosphoribosylglycinamide + 5,10-Methenyltetrahydrofolate + H2O <=> 5'-Phosphoribosyl-N-formylglycinamide + Tetrahydrofolate (R04326, EC 2.1.2.2). Catalysed by phosphoribosylglycinamide formyltransferase 1: purN (ABO_1574).
10-Formyltetrahydrofolate => Tetrahydrofolate. 10-Formyltetrahydrofolate + H2O <=> Formate + Tetrahydrofolate (R00944, EC 3.5.1.10). Catalysed by formyltetrahydrofolate deformylase: purU (ABO_1563).
10-Formyltetrahydrofolate <=> Tetrahydrofolate. 10-Formyltetrahydrofolate + 5'-Phosphoribosylglycinamide <=> Tetrahydrofolate + 5'-Phosphoribosyl-N-formylglycinamide (R04325, EC 2.1.2.2). Catalysed by phosphoribosylglycinamide formyltransferase 1: purN.
10-Formyltetrahydrofolate <=> Tetrahydrofolate. 10-Formyltetrahydrofolate + 1-(5'-Phosphoribosyl)-5-amino-4-imidazolecarboxamide <=> Tetrahydrofolate + 1-(5'-Phosphoribosyl)-5-formamido-4-imidazolecarboxamide (R04560, EC 2.1.2.3). Catalysed by phosphoribosylaminoimidazolecarboxamide formyltransferase / IMP cyclohydrolase: purH (ABO_2015).
Folate => Tetrahydrofolate. Tetrahydrofolate + 2 NAD+ <=> Folate + 2 NADH + 2 H+ (R00937, EC 1.5.1.3). Catalysed by dihydrofolate reductase: folA.
Folate => Tetrahydrofolate. Tetrahydrofolate + 2 NADP+ <=> Folate + 2 NADPH + 2 H+ (R00940, EC 1.5.1.3). Catalysed by dihydrofolate reductase: folA.
Folate <=> Dihydrofolate. Dihydrofolate + NAD+ <=> Folate + NADH + H+ (R02235, EC 1.5.1.3). Catalysed by dihydrofolate reductase: folA.
Folate <=> Dihydrofolate. Dihydrofolate + NADP+ <=> Folate + NADPH + H+ (R02236, EC 1.5.1.3). Catalysed by dihydrofolate reductase: folA.

## Other genes on the map
gcvP-2 (ABO_2592): glycine cleavage system P protein, subunit1 [K00282; EC 1.4.4.2]
gcvP-1 (ABO_2591): glycine cleavage system P protein, subunit2 [K00283; EC 1.4.4.2]
lpdG (ABO_1494): 2-oxoglutarate dehydrogenase,lipoamidedehydrogenase compone [K00382; EC 1.8.1.4]
gcvH (ABO_2593): glycine cleavage system H protein [K02437]

## Compounds on the reference map, across all species
Tetrahydrofolate; 5,10-Methylenetetrahydrofolate; 10-Formyltetrahydrofolate; Dihydrofolate; 5-Methyltetrahydrofolate; 5,10-Methenyltetrahydrofolate; Folate; 5-Formiminotetrahydrofolate; Folinic acid

## Modules complete in this genome
Tetrahydrofolate biosynthesis, GTP => THF (M00126)
Glycine cleavage system (M00621)

## Related pathways
Folate biosynthesis
